Organism: Silvanigrella paludirubra. Proteins placed by automatic annotation (unreviewed entries).

Member: enoyl-[acyl-carrier-protein] reductase (NADH) (EC 1.3.1.9). Genes: GCL60_03810 (A0A6N6VY27)
  a 2,3-saturated acyl-[ACP] + NAD(+) = a (2E)-enoyl-[ACP] + NADH + H(+) [RHEA:10240]
Member: 3-oxoacyl-[acyl-carrier-protein] reductase (EC 1.1.1.100). Genes: fabG (GCL60_14820, A0A6N6VUI3)
  a (3R)-hydroxyacyl-[ACP] + NADP(+) = a 3-oxoacyl-[ACP] + NADPH + H(+) [RHEA:17397]
Member: beta-ketoacyl-[acyl-carrier-protein] synthase I (EC 2.3.1.41); beta-ketoacyl-[acyl-carrier-protein] synthase II (EC 2.3.1.179). Genes: fabF (GCL60_14685, A0A6N6VPF2)
  a fatty acyl-[ACP] + malonyl-[ACP] + H(+) = a 3-oxoacyl-[ACP] + holo-[ACP] + CO2 [RHEA:22836]
  (9Z)-hexadecenoyl-[ACP] + malonyl-[ACP] + H(+) = 3-oxo-(11Z)-octadecenoyl-[ACP] + holo-[ACP] + CO2 [RHEA:55040]
Other members. Genes: accB (GCL60_02105, A0A6N6VWA4), acpP (GCL60_06065, A0A6N6VX91)

Pathway: fatty acid biosynthesis (lipid metabolism) in Silvanigrella paludirubra.
